Uptake reactions (Carbohydrates) in Aspergillus oryzae
Subsystem of iWV1314 (panAsp-GEM), a genome-scale metabolic model of Aspergillus oryzae. It holds 27 reactions.

1. Uptake of Maltose (r2219)
   ATP [cytosol] → ADP [cytosol] + phosphate [cytosol] + maltose [extracellular space] Closed in the default model.

Boundary reactions, extracellular space, enters the system: D-glucose.

Boundary reactions, extracellular space, closed by default: D-galactose; D-fructose; D-mannose; L-sorbose; D-arabinose; L-arabinose; D-ribose; D-ribulose; D-xylose; D-xylulose; L-xylulose; D-erythrose; lactose; pectate; cellotriose; cellobiose; cellulose; amylopectin; amylose; glycogen; starch; 1,3-beta-D-glucan; mannans; alpha-L-arabinan; xylans.